Organism: Eragrostis tef
Source: PlantRegMap
Method: promoter scan with the factor's binding motif, no further support

Genes with the motif in their promoter (307):
augustus_masked-scaffold1017-abinit-gene-1.0, augustus_masked-scaffold1080-abinit-gene-0.2, augustus_masked-scaffold1292-abinit-gene-1.14, augustus_masked-scaffold1585-abinit-gene-1.3, augustus_masked-scaffold16000-abinit-gene-0.4, augustus_masked-scaffold19-abinit-gene-1.0, augustus_masked-scaffold1923-abinit-gene-0.2, augustus_masked-scaffold2025-abinit-gene-0.1, augustus_masked-scaffold2156-abinit-gene-1.0, augustus_masked-scaffold2167-abinit-gene-0.6, augustus_masked-scaffold285-abinit-gene-0.6, augustus_masked-scaffold3430-abinit-gene-1.12, augustus_masked-scaffold4445-abinit-gene-0.1, augustus_masked-scaffold4451-abinit-gene-1.2, augustus_masked-scaffold4803-abinit-gene-0.2, augustus_masked-scaffold4874-abinit-gene-0.7, augustus_masked-scaffold493-abinit-gene-1.6, augustus_masked-scaffold5067-abinit-gene-0.1, augustus_masked-scaffold5147-abinit-gene-0.7, augustus_masked-scaffold5160-abinit-gene-0.9, augustus_masked-scaffold533-abinit-gene-1.2, augustus_masked-scaffold5436-abinit-gene-0.8, augustus_masked-scaffold5579-abinit-gene-0.2, augustus_masked-scaffold5601-abinit-gene-1.9, augustus_masked-scaffold5792-abinit-gene-0.4,
augustus_masked-scaffold6020-abinit-gene-0.2, augustus_masked-scaffold6255-abinit-gene-1.6, augustus_masked-scaffold7048-abinit-gene-0.7, augustus_masked-scaffold7619-abinit-gene-0.6, augustus_masked-scaffold7624-abinit-gene-0.3, augustus_masked-scaffold7636-abinit-gene-0.7, augustus_masked-scaffold8478-abinit-gene-0.10, maker-scaffold1003-snap-gene-1.41, maker-scaffold10107-snap-gene-1.33, maker-scaffold10228-snap-gene-0.15, maker-scaffold1039-augustus-gene-0.39, maker-scaffold10416-snap-gene-0.37, maker-scaffold105-snap-gene-2.68, maker-scaffold10617-snap-gene-0.32, maker-scaffold1073-augustus-gene-0.33, maker-scaffold10871-snap-gene-0.4, maker-scaffold10948-snap-gene-0.28, maker-scaffold1104-augustus-gene-2.25, maker-scaffold1109-snap-gene-0.39, maker-scaffold1123-augustus-gene-0.7, maker-scaffold1142-augustus-gene-0.35, maker-scaffold1147-snap-gene-1.21, maker-scaffold11832-augustus-gene-0.21, maker-scaffold12077-snap-gene-0.74, maker-scaffold12440-snap-gene-0.13,
maker-scaffold12477-snap-gene-0.24, maker-scaffold1261-snap-gene-0.34, maker-scaffold1281-augustus-gene-3.35, maker-scaffold1293-snap-gene-1.36, maker-scaffold1297-augustus-gene-0.44, maker-scaffold1298-augustus-gene-0.22, maker-scaffold13089-augustus-gene-0.16, maker-scaffold1365-snap-gene-1.58, maker-scaffold13657-snap-gene-0.11, maker-scaffold13660-snap-gene-0.9, maker-scaffold14194-augustus-gene-0.8, maker-scaffold1487-snap-gene-0.31, maker-scaffold1490-augustus-gene-2.33, maker-scaffold1510-snap-gene-2.36, maker-scaffold1518-snap-gene-0.36, maker-scaffold1536-augustus-gene-2.41, maker-scaffold1543-augustus-gene-0.28, maker-scaffold1543-snap-gene-0.49, maker-scaffold15498-snap-gene-0.2, maker-scaffold1562-snap-gene-0.61, maker-scaffold15862-snap-gene-0.1, maker-scaffold15874-augustus-gene-0.15, maker-scaffold1632-snap-gene-0.44, maker-scaffold16582-snap-gene-0.17, maker-scaffold1667-augustus-gene-0.40,
maker-scaffold1726-snap-gene-0.29, maker-scaffold1733-augustus-gene-0.23, maker-scaffold17415-augustus-gene-0.20, maker-scaffold1762-augustus-gene-0.29, maker-scaffold1767-augustus-gene-1.27, maker-scaffold1815-augustus-gene-0.37, maker-scaffold1820-augustus-gene-1.31, maker-scaffold1841-snap-gene-0.13, maker-scaffold1867-augustus-gene-0.33, maker-scaffold1894-snap-gene-1.42, maker-scaffold1911-augustus-gene-0.29, maker-scaffold1958-augustus-gene-0.45, maker-scaffold1958-augustus-gene-0.49, maker-scaffold1973-snap-gene-0.35, maker-scaffold2018-snap-gene-1.44, maker-scaffold2046-augustus-gene-1.38, maker-scaffold2066-augustus-gene-1.18, maker-scaffold2074-snap-gene-0.31, maker-scaffold2090-augustus-gene-0.12, maker-scaffold21-augustus-gene-2.38, maker-scaffold21-augustus-gene-4.39, maker-scaffold211-augustus-gene-0.21, maker-scaffold2117-snap-gene-1.29, maker-scaffold21225-augustus-gene-0.8, maker-scaffold2161-augustus-gene-1.28,
maker-scaffold2161-augustus-gene-1.30, maker-scaffold2167-snap-gene-0.30, maker-scaffold2204-snap-gene-0.41, maker-scaffold2224-augustus-gene-2.29, maker-scaffold233-augustus-gene-2.25, maker-scaffold233-snap-gene-1.33, maker-scaffold2338-augustus-gene-0.23, maker-scaffold2345-augustus-gene-2.42, maker-scaffold2372-snap-gene-0.34, maker-scaffold2397-snap-gene-0.35, maker-scaffold2397-snap-gene-3.28, maker-scaffold2417-augustus-gene-0.23, maker-scaffold242-augustus-gene-0.30, maker-scaffold2466-snap-gene-1.44, maker-scaffold2476-snap-gene-1.41, maker-scaffold253-augustus-gene-1.33, maker-scaffold253-augustus-gene-1.34, maker-scaffold2557-snap-gene-0.28, maker-scaffold2566-augustus-gene-1.50, maker-scaffold2574-snap-gene-0.12, maker-scaffold2592-augustus-gene-1.5, maker-scaffold2687-snap-gene-0.4, maker-scaffold269-augustus-gene-2.61, maker-scaffold2700-augustus-gene-0.23, maker-scaffold2705-augustus-gene-1.26,
maker-scaffold271-augustus-gene-3.37, maker-scaffold2729-augustus-gene-0.41, maker-scaffold2729-snap-gene-0.44, maker-scaffold2731-augustus-gene-0.19, maker-scaffold2737-augustus-gene-0.39, maker-scaffold2755-snap-gene-0.24, maker-scaffold2780-augustus-gene-0.38, maker-scaffold2788-augustus-gene-3.42, maker-scaffold2890-snap-gene-0.32, maker-scaffold29-snap-gene-0.35, maker-scaffold2910-augustus-gene-2.37, maker-scaffold2922-augustus-gene-0.41, maker-scaffold2923-snap-gene-1.43, maker-scaffold2950-snap-gene-1.60, maker-scaffold2966-augustus-gene-0.33, maker-scaffold2986-snap-gene-0.33, maker-scaffold2994-snap-gene-0.39, maker-scaffold3067-snap-gene-0.30, maker-scaffold3092-snap-gene-1.23, maker-scaffold3180-augustus-gene-0.33, maker-scaffold3217-snap-gene-1.25, maker-scaffold3255-augustus-gene-0.35, maker-scaffold3328-augustus-gene-0.23, maker-scaffold3391-augustus-gene-0.16, maker-scaffold3449-augustus-gene-1.36,
maker-scaffold3456-augustus-gene-0.19, maker-scaffold3475-snap-gene-1.10, maker-scaffold3506-augustus-gene-1.20, maker-scaffold3548-augustus-gene-1.41, maker-scaffold3570-snap-gene-1.31, maker-scaffold3578-snap-gene-1.37, maker-scaffold3591-snap-gene-0.41, maker-scaffold3643-augustus-gene-0.30, maker-scaffold365-augustus-gene-0.27, maker-scaffold3685-augustus-gene-0.26, maker-scaffold3712-snap-gene-0.24, maker-scaffold3719-snap-gene-0.47, maker-scaffold3722-snap-gene-1.45, maker-scaffold3861-snap-gene-0.25, maker-scaffold3919-augustus-gene-0.19, maker-scaffold3924-snap-gene-0.12, maker-scaffold399-snap-gene-1.30, maker-scaffold4026-augustus-gene-0.27, maker-scaffold4033-augustus-gene-1.16, maker-scaffold4128-augustus-gene-0.36, maker-scaffold4145-augustus-gene-1.20, maker-scaffold4159-augustus-gene-0.20, maker-scaffold4320-augustus-gene-0.31, maker-scaffold433-snap-gene-2.78, maker-scaffold435-augustus-gene-1.40,
maker-scaffold4371-augustus-gene-0.31, maker-scaffold4376-augustus-gene-0.11, maker-scaffold4399-snap-gene-0.36, maker-scaffold4435-snap-gene-0.57, maker-scaffold4468-augustus-gene-1.31, maker-scaffold4557-augustus-gene-0.22, maker-scaffold4573-snap-gene-1.16, maker-scaffold4577-augustus-gene-0.12, maker-scaffold46-augustus-gene-0.32, maker-scaffold461-augustus-gene-0.36, maker-scaffold4662-augustus-gene-1.37, maker-scaffold4686-augustus-gene-0.24, maker-scaffold4696-snap-gene-0.31, maker-scaffold4703-augustus-gene-1.49, maker-scaffold4812-augustus-gene-0.33, maker-scaffold4836-snap-gene-0.40, maker-scaffold4954-snap-gene-0.6, maker-scaffold4996-snap-gene-0.7, maker-scaffold5002-snap-gene-1.37, maker-scaffold5029-augustus-gene-0.25, maker-scaffold5073-snap-gene-0.19, maker-scaffold5075-snap-gene-0.38, maker-scaffold5134-augustus-gene-0.22, maker-scaffold5151-augustus-gene-0.26, maker-scaffold5201-augustus-gene-0.17,
maker-scaffold5205-augustus-gene-0.26, maker-scaffold5297-augustus-gene-0.40, maker-scaffold5350-snap-gene-1.55, maker-scaffold5350-snap-gene-1.59, maker-scaffold5368-augustus-gene-1.26, maker-scaffold5378-snap-gene-0.3, maker-scaffold5421-snap-gene-0.47, maker-scaffold5483-augustus-gene-0.24, maker-scaffold5505-augustus-gene-1.30, maker-scaffold553-snap-gene-5.28, maker-scaffold555-augustus-gene-2.18, maker-scaffold555-snap-gene-0.44, maker-scaffold5643-augustus-gene-1.25, maker-scaffold5730-augustus-gene-0.34, maker-scaffold5751-augustus-gene-0.39, maker-scaffold582-augustus-gene-0.27, maker-scaffold5841-augustus-gene-2.42, maker-scaffold5861-snap-gene-0.48, maker-scaffold5889-augustus-gene-0.30, maker-scaffold5897-augustus-gene-0.31, maker-scaffold5948-snap-gene-0.18, maker-scaffold6152-snap-gene-0.34, maker-scaffold6216-snap-gene-0.31, maker-scaffold630-augustus-gene-0.34, maker-scaffold633-snap-gene-2.28,
maker-scaffold638-augustus-gene-2.22, maker-scaffold640-snap-gene-1.26, maker-scaffold6425-snap-gene-1.47, maker-scaffold6433-snap-gene-0.3, maker-scaffold6672-augustus-gene-0.30, maker-scaffold6741-augustus-gene-0.25, maker-scaffold676-snap-gene-0.55, maker-scaffold6953-snap-gene-0.44, maker-scaffold6972-augustus-gene-0.21, maker-scaffold6972-augustus-gene-0.27, maker-scaffold698-augustus-gene-1.14, maker-scaffold7030-snap-gene-0.50, maker-scaffold7085-augustus-gene-0.42, maker-scaffold7116-augustus-gene-0.22, maker-scaffold714-snap-gene-1.59, maker-scaffold7268-snap-gene-0.53, maker-scaffold7352-augustus-gene-0.30, maker-scaffold7356-augustus-gene-0.37, maker-scaffold740-augustus-gene-0.33, maker-scaffold740-augustus-gene-0.40, maker-scaffold7411-augustus-gene-0.23, maker-scaffold7697-snap-gene-0.24, maker-scaffold7773-snap-gene-0.34, maker-scaffold7847-augustus-gene-0.28, maker-scaffold7856-snap-gene-0.37,
maker-scaffold7922-snap-gene-0.45, maker-scaffold8012-augustus-gene-0.23, maker-scaffold8018-augustus-gene-0.29, maker-scaffold806-augustus-gene-0.35, maker-scaffold8131-augustus-gene-0.8, maker-scaffold8150-snap-gene-0.19, maker-scaffold82-snap-gene-2.40, maker-scaffold8367-snap-gene-0.32, maker-scaffold8749-augustus-gene-0.21, maker-scaffold8779-augustus-gene-0.8, maker-scaffold8780-snap-gene-0.24, maker-scaffold8810-snap-gene-0.46, maker-scaffold8957-augustus-gene-0.11, maker-scaffold8972-augustus-gene-0.10, maker-scaffold9010-snap-gene-0.12, maker-scaffold9237-augustus-gene-0.33, maker-scaffold941-snap-gene-1.37, maker-scaffold9543-snap-gene-0.39, maker-scaffold9768-snap-gene-0.41, maker-scaffold985-augustus-gene-0.25, snap_masked-scaffold11367-abinit-gene-0.23, snap_masked-scaffold1265-abinit-gene-0.30, snap_masked-scaffold12917-abinit-gene-0.9, snap_masked-scaffold1319-abinit-gene-0.19, snap_masked-scaffold1476-abinit-gene-1.17,
snap_masked-scaffold1634-abinit-gene-0.12, snap_masked-scaffold16916-abinit-gene-0.3, snap_masked-scaffold17032-abinit-gene-0.1, snap_masked-scaffold171-abinit-gene-1.25, snap_masked-scaffold3123-abinit-gene-1.22, snap_masked-scaffold3401-abinit-gene-0.0, snap_masked-scaffold3482-abinit-gene-0.12, snap_masked-scaffold3784-abinit-gene-0.18, snap_masked-scaffold3838-abinit-gene-1.12, snap_masked-scaffold4029-abinit-gene-0.7, snap_masked-scaffold4190-abinit-gene-1.12, snap_masked-scaffold4194-abinit-gene-3.25, snap_masked-scaffold4599-abinit-gene-0.13, snap_masked-scaffold5121-abinit-gene-0.33, snap_masked-scaffold5193-abinit-gene-0.36, snap_masked-scaffold5322-abinit-gene-2.3, snap_masked-scaffold5662-abinit-gene-0.13, snap_masked-scaffold58-abinit-gene-0.17, snap_masked-scaffold6198-abinit-gene-1.10, snap_masked-scaffold6227-abinit-gene-0.8, snap_masked-scaffold6712-abinit-gene-0.16, snap_masked-scaffold7167-abinit-gene-0.18, snap_masked-scaffold7352-abinit-gene-0.23, snap_masked-scaffold7437-abinit-gene-1.17, snap_masked-scaffold7999-abinit-gene-0.6,
snap_masked-scaffold8018-abinit-gene-1.16, snap_masked-scaffold8547-abinit-gene-0.10, snap_masked-scaffold8849-abinit-gene-0.10, snap_masked-scaffold919-abinit-gene-0.17, snap_masked-scaffold9387-abinit-gene-0.10, snap_masked-scaffold9387-abinit-gene-0.19, snap_masked-scaffold9860-abinit-gene-0.18

Regulon: augustus_masked-scaffold20-abinit-gene-1.13 targets
